MapMan bin: Chromatin organisation > histone chaperone activities > HIRA histone chaperone complex > component CABIN1
Species: Schrenkiella parvula
Database: MapMan bin assignment (PLAZA 5.0)
Identifier: 12.2.3.3
Parent bin: Chromatin organisation > histone chaperone activities > HIRA histone chaperone complex

Genes assigned to this bin (1):
- Sp7g30590
